One subsystem of EMBL GEMs Flavobacterium suncheonense GH29 5 DSM 17707, a genome-scale metabolic model of Flavobacterium suncheonense GH29 5 DSM 17707: 76 reactions and 15 genes.
The model file names no subsystems; reactions are grouped by the subsystem or pathway that their identifiers have in BiGG, VMH, KEGG or MetaCyc, so a group may be only a fragment of its pathway.

- 1,2-Diacyl-sn-glycerol (dihexadec-9-enoyl, n-C16:1) [periplasm] => 1,2-Diacyl-sn-glycerol (dihexadec-9-enoyl, n-C16:1) [cytosol]. 1,2 diacylglycerol transport via flipping (periplasm to cytoplasm, n-C16:1), no gene assigned.
- 1,2-Diacyl-sn-glycerol (dioctadec-11-enoyl, n-C18:1) [periplasm] => 1,2-Diacyl-sn-glycerol (dioctadec-11-enoyl, n-C18:1) [cytosol]. 1,2 diacylglycerol transport via flipping (periplasm to cytoplasm, n-C18:1), no gene assigned.
- 2-tetradec-7-enoyl-sn-glycerol 3-phosphate [periplasm] => 2-tetradec-7-enoyl-sn-glycerol 3-phosphate [cytosol]. 2-Acyl-sn-glycero-3-phosphatidate (n-C14:1) transporter via facilitated diffusion (periplasm), no gene assigned.
- 2-Acyl-sn-glycero-3-phosphoethanolamine (n-C12:0) [periplasm] => 2-Acyl-sn-glycero-3-phosphoethanolamine (n-C12:0) [cytosol]. 2-Acyl-sn-glycero-3-phosphoethanolamine (n-C12:0) transporter via facilitated diffusion (periplasm), no gene assigned.
- 2-Acyl-sn-glycero-3-phosphoethanolamine (n-C14:0) [periplasm] => 2-Acyl-sn-glycero-3-phosphoethanolamine (n-C14:0) [cytosol]. 2-Acyl-sn-glycero-3-phosphoethanolamine (n-C14:0) transporter via facilitated diffusion (periplasm), no gene assigned.
- 2-Acyl-sn-glycero-3-phosphoethanolamine (n-C14:1) [periplasm] => 2-Acyl-sn-glycero-3-phosphoethanolamine (n-C14:1) [cytosol]. 2-Acyl-sn-glycero-3-phosphoethanolamine (n-C14:1) transporter via facilitated diffusion (periplasm), no gene assigned.
- 2-Acyl-sn-glycero-3-phosphoethanolamine (n-C16:1) [periplasm] => 2-Acyl-sn-glycero-3-phosphoethanolamine (n-C16:1) [cytosol]. 2-Acyl-sn-glycero-3-phosphoethanolamine (n-C16:1) transporter via facilitated diffusion (periplasm), no gene assigned.
- 2-Acyl-sn-glycero-3-phosphoglycerol (n-C12:0) [periplasm] => 2-Acyl-sn-glycero-3-phosphoglycerol (n-C12:0) [cytosol]. 2-Acyl-sn-glycero-3-phosphoglycerol (n-C12:0) transporter via facilitated diffusion (periplasm), no gene assigned.
- 2-Acyl-sn-glycero-3-phosphoglycerol (n-C14:0) [periplasm] => 2-Acyl-sn-glycero-3-phosphoglycerol (n-C14:0) [cytosol]. 2-Acyl-sn-glycero-3-phosphoglycerol (n-C14:0) transporter via facilitated diffusion (periplasm), no gene assigned.
- 2-Acyl-sn-glycero-3-phosphoglycerol (n-C14:1) [periplasm] => 2-Acyl-sn-glycero-3-phosphoglycerol (n-C14:1) [cytosol]. 2-Acyl-sn-glycero-3-phosphoglycerol (n-C14:1) transporter via facilitated diffusion (periplasm), no gene assigned.
- 2-Acyl-sn-glycero-3-phosphoglycerol (n-C16:0) [periplasm] => 2-Acyl-sn-glycero-3-phosphoglycerol (n-C16:0) [cytosol]. 2-Acyl-sn-glycero-3-phosphoglycerol (n-C16:0) transporter via facilitated diffusion (periplasm), no gene assigned.
- 2-Acyl-sn-glycero-3-phosphoglycerol (n-C16:1) [periplasm] => 2-Acyl-sn-glycero-3-phosphoglycerol (n-C16:1) [cytosol]. 2-Acyl-sn-glycero-3-phosphoglycerol (n-C16:1) transporter via facilitated diffusion (periplasm), no gene assigned.
- 2-Acyl-sn-glycero-3-phosphoglycerol (n-C18:0) [periplasm] => 2-Acyl-sn-glycero-3-phosphoglycerol (n-C18:0) [cytosol]. 2-Acyl-sn-glycero-3-phosphoglycerol (n-C18:0) transporter via facilitated diffusion (periplasm), no gene assigned.
- 2-Acyl-sn-glycero-3-phosphoglycerol (n-C18:1) [periplasm] => 2-Acyl-sn-glycero-3-phosphoglycerol (n-C18:1) [cytosol]. 2-Acyl-sn-glycero-3-phosphoglycerol (n-C18:1) transporter via facilitated diffusion (periplasm), no gene assigned.
- H+ [periplasm] + 3-Oxoadipate [periplasm] <=> H+ [cytosol] + 3-Oxoadipate [cytosol]. 3OXOADPt LPAREN pp RPAREN, no gene assigned.
- Adenosine [periplasm] + H+ [periplasm] <=> Adenosine [cytosol] + H+ [cytosol]. Adenosine transport in via proton symport (periplasm), encoded by WP_026981708.1.
- ATP [cytosol] + H2O [cytosol] + D-Alanyl-D-alanine [periplasm] => ADP [cytosol] + D-Alanyl-D-alanine [cytosol] + H+ [cytosol] + Phosphate [cytosol]. D-alanyl-D-alanine (DalaDala) transport via ABC system (periplasm), no gene assigned.
- Arsenite [cytosol] + Sodium [periplasm] => Sodium [cytosol] + Arsenite [periplasm]. Arsenite transporter via sodium antiport (periplasm), no gene assigned.
- H+ [periplasm] + Arsenate [periplasm] <=> Arsenate [cytosol] + H+ [cytosol]. Arsenate reversible transport via symport (periplasm), encoded by WP_026981656.1.
- L-Aspartate [periplasm] + H+ [periplasm] => L-Aspartate [cytosol] + H+ [cytosol]. L-aspartate transport in via proton symport (periplasm), encoded by WP_051269736.1.
- CO2 [periplasm] <=> CO2 [cytosol]. CO2 transporter via diffusion (periplasm), spontaneous (no gene).
- L-Cysteine [cytosol] => L-Cysteine [periplasm]. L-cysteine export via facilitated transport, encoded by WP_026980288.1.
- Cytidine [periplasm] + H+ [periplasm] <=> Cytidine [cytosol] + H+ [cytosol]. Cytidine transport in via proton symport (periplasm), encoded by WP_026981708.1.
- Deoxyadenosine [periplasm] + H+ [periplasm] => Deoxyadenosine [cytosol] + H+ [cytosol]. Deoxyadenosine transport in via proton symport (periplasm), encoded by WP_026981708.1.
- D-Alanine [periplasm] + H+ [periplasm] => D-Alanine [cytosol] + H+ [cytosol]. D-alanine transport in via proton symport (periplasm), no gene assigned.
- Deoxycytidine [periplasm] + H+ [periplasm] => Deoxycytidine [cytosol] + H+ [cytosol]. Deoxycytidine transport in via proton symport (periplasm), encoded by WP_026981708.1.
- Deoxyguanosine [periplasm] + H+ [periplasm] => Deoxyguanosine [cytosol] + H+ [cytosol]. Deoxyguanosine transport in via proton symport (periplasm), encoded by WP_026981708.1.
- Deoxyinosine [periplasm] + H+ [periplasm] => Deoxyinosine [cytosol] + H+ [cytosol]. Deoxyinosine transport in via proton symport (periplasm), encoded by WP_026981708.1.
- Deoxyuridine [periplasm] + H+ [periplasm] => Deoxyuridine [cytosol] + H+ [cytosol]. Deoxyuridine transport in via proton symport (periplasm), encoded by WP_026981708.1.
- Ethanol [periplasm] <=> Ethanol [cytosol]. Ethanol reversible transport via diffusion (periplasm), spontaneous (no gene).
- ATP [cytosol] + CoA [cytosol] + H+ [periplasm] + Isobutyrate [periplasm] => AMP [cytosol] + H+ [cytosol] + Diphosphate [cytosol] + Isobutyryl-CoA [cytosol]. Fatty-acid--CoA ligase (isobutanoate transport via vectoral Co-A coupling), no gene assigned.
- GTP [cytosol] + H2O [cytosol] + Fe2+ [periplasm] => Fe2+ [cytosol] + GDP [cytosol] + H+ [cytosol] + Phosphate [cytosol]. Iron (II) transport via ABC system (GTP) (periplasm), encoded by WP_026980638.1.
- GTP [cytosol] + H2O [cytosol] + Fe3+ [periplasm] => Fe3+ [cytosol] + GDP [cytosol] + H+ [cytosol] + Phosphate [cytosol]. Iron (III) transport via ABC system (GTP) (periplasm), encoded by WP_026980638.1.
- Enterochelin [cytosol] + H+ [periplasm] => H+ [cytosol] + Enterochelin [periplasm]. Enterochelin transport (secretion), encoded by WP_026980107.1.
- Formate [cytosol] => Formate [periplasm]. Formate transport via diffusion (cytoplasm to periplasm), no gene assigned.
- L-Glutamate [periplasm] + H+ [periplasm] <=> L-Glutamate [cytosol] + H+ [cytosol]. L-glutamate transport via proton symport, reversible (periplasm), encoded by WP_051269736.1.
- Glycerol [cytosol] <=> Glycerol [periplasm]. Glycerol transport via channel (periplasm), spontaneous (no gene).
- Guanosine [periplasm] + H+ [periplasm] => Guanosine [cytosol] + H+ [cytosol]. Guanosine transport in via proton symport (periplasm), encoded by WP_026981708.1.
- H2O [periplasm] <=> H2O [cytosol]. H2O transport via diffusion (periplasm), encoded by WP_026981275.1 (can also be spontaneous).
- H+ [periplasm] + Inosine [periplasm] <=> H+ [cytosol] + Inosine [cytosol]. Inosine transport in via proton symport (periplasm), encoded by WP_026981708.1.
- ATP [cytosol] + H2O [cytosol] + KDO(2)-lipid IV(A) [cytosol] => ADP [cytosol] + H+ [cytosol] + Phosphate [cytosol] + KDO(2)-lipid IV(A) [periplasm]. KDO(2)-lipid IV A transport via ABC system (periplasm), encoded by WP_026979308.1.
- L-alanine-D-glutamate [periplasm] + H+ [periplasm] => L-alanine-D-glutamate [cytosol] + H+ [cytosol]. L-alanyl-D-glutamate transport in via proton symport (periplasm), encoded by WP_026979974.1 or WP_035743976.1.
- L-alanine-L-glutamate [periplasm] + H+ [periplasm] => L-alanine-L-glutamate [cytosol] + H+ [cytosol]. L-alanyl-L-glutamate transport in via proton symport (periplasm), encoded by WP_026979974.1 or WP_035743976.1.
- ATP [cytosol] + H2O [cytosol] + L-Leucine [periplasm] => ADP [cytosol] + H+ [cytosol] + L-Leucine [cytosol] + Phosphate [cytosol]. L-leucine transport via ABC system (periplasm), no gene assigned.
- Methanol [periplasm] <=> Methanol [cytosol]. Methanol reversible transport via diffusion (periplasm), spontaneous (no gene).
- Nickel [cytosol] + H+ [periplasm] + Potassium [periplasm] => H+ [cytosol] + Potassium [cytosol] + Nickel [periplasm]. Nickel transport out via antiport (periplasm), no gene assigned.
- ATP [cytosol] + H2O [cytosol] + 1,2-ditetradec-7-enoyl-sn-glycerol 3-phosphate [cytosol] => ADP [cytosol] + H+ [cytosol] + Phosphate [cytosol] + 1,2-ditetradec-7-enoyl-sn-glycerol 3-phosphate [periplasm]. Phosphatidate transport via ABC system (n-C14:1, periplasm), encoded by WP_026979308.1 or WP_026981119.1.
- ATP [cytosol] + H2O [cytosol] + 1,2-dihexadec-9-enoyl-sn-glycerol 3-phosphate [cytosol] => ADP [cytosol] + H+ [cytosol] + Phosphate [cytosol] + 1,2-dihexadec-9-enoyl-sn-glycerol 3-phosphate [periplasm]. Phosphatidate transport via ABC system (n-C16:1, periplasm), encoded by WP_026979308.1 or WP_026981119.1.
- ATP [cytosol] + H2O [cytosol] + 1,2-dioctadec-11-enoyl-sn-glycerol 3-phosphate [cytosol] => ADP [cytosol] + H+ [cytosol] + Phosphate [cytosol] + 1,2-dioctadec-11-enoyl-sn-glycerol 3-phosphate [periplasm]. Phosphatidate transport via ABC system (n-C18:1, periplasm), encoded by WP_026979308.1 or WP_026981119.1.
- ATP [cytosol] + H2O [cytosol] + Phosphatidylethanolamine (didodecanoyl, n-C12:0) [cytosol] => ADP [cytosol] + H+ [cytosol] + Phosphate [cytosol] + Phosphatidylethanolamine (didodecanoyl, n-C12:0) [periplasm]. Phosphatidylethanolamine transport via ABC system (n-C12:0, periplasm), encoded by WP_026979308.1 or WP_026979800.1 or WP_026981119.1.
- ATP [cytosol] + H2O [cytosol] + Phosphatidylethanolamine (ditetradecanoyl, n-C14:0) [cytosol] => ADP [cytosol] + H+ [cytosol] + Phosphate [cytosol] + Phosphatidylethanolamine (ditetradecanoyl, n-C14:0) [periplasm]. Phosphatidylethanolamine transport via ABC system (n-C14:0, periplasm), encoded by WP_026979308.1 or WP_026981119.1.
- ATP [cytosol] + H2O [cytosol] + Phosphatidylethanolamine (ditetradec-7-enoyl, n-C14:1) [cytosol] => ADP [cytosol] + H+ [cytosol] + Phosphate [cytosol] + Phosphatidylethanolamine (ditetradec-7-enoyl, n-C14:1) [periplasm]. Phosphatidylethanolamine transport via ABC system (n-C14:1, periplasm), encoded by WP_026979308.1 or WP_026981119.1.
- ATP [cytosol] + H2O [cytosol] + Phosphatidylethanolamine (dihexadecanoyl, n-C16:0) [cytosol] => ADP [cytosol] + H+ [cytosol] + Phosphate [cytosol] + Phosphatidylethanolamine (dihexadecanoyl, n-C16:0) [periplasm]. Phosphatidylethanolamine transport via ABC system (n-C16:0, periplasm), encoded by WP_026979308.1 or WP_026979800.1 or WP_026981119.1.
- ATP [cytosol] + H2O [cytosol] + Phosphatidylethanolamine (dihexadec-9enoyl, n-C16:1) [cytosol] => ADP [cytosol] + H+ [cytosol] + Phosphate [cytosol] + Phosphatidylethanolamine (dihexadec-9enoyl, n-C16:1) [periplasm]. Phosphatidylethanolamine transport via ABC system (n-C16:1, periplasm), encoded by WP_026979308.1 or WP_026979800.1 or WP_026981119.1.
- ATP [cytosol] + H2O [cytosol] + Phosphatidylethanolamine (dioctadecanoyl, n-C18:0) [cytosol] => ADP [cytosol] + H+ [cytosol] + Phosphate [cytosol] + Phosphatidylethanolamine (dioctadecanoyl, n-C18:0) [periplasm]. Phosphatidylethanolamine transport via ABC system (n-C18:0, periplasm), encoded by WP_026979308.1 or WP_026979800.1 or WP_026981119.1.
- ATP [cytosol] + H2O [cytosol] + Phosphatidylethanolamine (dioctadec-11-enoyl, n-C18:1) [cytosol] => ADP [cytosol] + H+ [cytosol] + Phosphate [cytosol] + Phosphatidylethanolamine (dioctadec-11-enoyl, n-C18:1) [periplasm]. Phosphatidylethanolamine transport via ABC system (n-C18:1, periplasm), encoded by WP_026979308.1 or WP_026979800.1 or WP_026981119.1.
- ATP [cytosol] + H2O [cytosol] + Phosphatidylglycerol (didodecanoyl, n-C12:0) [cytosol] => ADP [cytosol] + H+ [cytosol] + Phosphate [cytosol] + Phosphatidylglycerol (didodecanoyl, n-C12:0) [periplasm]. Phosphatidylglycerol transport via ABC system (n-C12:0, periplasm), encoded by WP_026979308.1 or WP_026981119.1.
- ATP [cytosol] + H2O [cytosol] + Phosphatidylglycerol (ditetradecanoyl, n-C14:0) [cytosol] => ADP [cytosol] + H+ [cytosol] + Phosphate [cytosol] + Phosphatidylglycerol (ditetradecanoyl, n-C14:0) [periplasm]. Phosphatidylglycerol transport via ABC system (n-C14:0, periplasm), encoded by WP_026979308.1 or WP_026981119.1.
- ATP [cytosol] + H2O [cytosol] + Phosphatidylglycerol (ditetradec-7-enoyl, n-C14:1) [cytosol] => ADP [cytosol] + H+ [cytosol] + Phosphate [cytosol] + Phosphatidylglycerol (ditetradec-7-enoyl, n-C14:1) [periplasm]. Phosphatidylglycerol transport via ABC system (n-C14:1, periplasm), encoded by WP_026979308.1 or WP_026981119.1.
- ATP [cytosol] + H2O [cytosol] + Phosphatidylglycerol (dihexadecanoyl, n-C16:0) [cytosol] => ADP [cytosol] + H+ [cytosol] + Phosphate [cytosol] + Phosphatidylglycerol (dihexadecanoyl, n-C16:0) [periplasm]. Phosphatidylglycerol transport via ABC system (n-C16:0, periplasm), encoded by WP_026979308.1 or WP_026981119.1.
- ATP [cytosol] + H2O [cytosol] + Phosphatidylglycerol (dihexadec-9-enoyl, n-C16:1) [cytosol] => ADP [cytosol] + H+ [cytosol] + Phosphate [cytosol] + Phosphatidylglycerol (dihexadec-9-enoyl, n-C16:1) [periplasm]. Phosphatidylglycerol transport via ABC system (n-C16:1, periplasm), encoded by WP_026979308.1 or WP_026981119.1.
- ATP [cytosol] + H2O [cytosol] + Phosphatidylglycerol (dioctadecanoyl, n-C18:0) [cytosol] => ADP [cytosol] + H+ [cytosol] + Phosphate [cytosol] + Phosphatidylglycerol (dioctadecanoyl, n-C18:0) [periplasm]. Phosphatidylglycerol transport via ABC system (n-C18:0, periplasm), encoded by WP_026979308.1 or WP_026981119.1.
- ATP [cytosol] + H2O [cytosol] + Phosphatidylglycerol (dioctadec-11-enoyl, n-C18:1) [cytosol] => ADP [cytosol] + H+ [cytosol] + Phosphate [cytosol] + Phosphatidylglycerol (dioctadec-11-enoyl, n-C18:1) [periplasm]. Phosphatidylglycerol transport via ABC system (n-C18:1, periplasm), encoded by WP_026979308.1 or WP_026981119.1.
- ATP [cytosol] + H2O [cytosol] + Phosphatidylglycerophosphate (dioctadec-11-enoyl, n-C18:1) [cytosol] => ADP [cytosol] + H+ [cytosol] + Phosphate [cytosol] + Phosphatidylglycerophosphate (dioctadec-11-enoyl, n-C18:1) [periplasm]. Phosphatidylglycerophosphate transport via ABC system (n-C18:1, periplasm), encoded by WP_026979308.1 or WP_026979800.1 or WP_026981119.1.
- H2O [cytosol] + Diphosphate [cytosol] => 2 Phosphate [cytosol] + H+ [periplasm]. Inorganic diphosphatase (one proton translocation) (periplasm) (EC 3.6.1.1), encoded by WP_026980792.1.
- H+ [periplasm] + Propionate (n-C3:0) [periplasm] => H+ [cytosol] + Propionate (n-C3:0) [cytosol]. H+/Propionate symporter (periplasm), no gene assigned.
- ATP [cytosol] + H2O [cytosol] + L-Prolinylglycine [periplasm] => ADP [cytosol] + H+ [cytosol] + Phosphate [cytosol] + L-Prolinylglycine [cytosol]. L-Prolinylglycine (Pro-Gly) transport via ABC system (periplasm), no gene assigned.
- ATP [cytosol] + H2O [cytosol] + Putrescine [periplasm] => ADP [cytosol] + H+ [cytosol] + Phosphate [cytosol] + Putrescine [cytosol]. Putrescine transport via ABC system (periplasm) (EC 3.6.3.31), encoded by WP_026981062.1.
- D-tartrate [periplasm] <=> D-tartrate [cytosol]. D Tartrate facilitated transport periplasm, no gene assigned.
- H+ [periplasm] + Thymidine [periplasm] <=> H+ [cytosol] + Thymidine [cytosol]. Thymidine transport in via proton symport (periplasm), encoded by WP_026981708.1.
- Toluene [periplasm] <=> Toluene [cytosol]. Toluene transport via diffusion, no gene assigned.
- H+ [periplasm] + Uridine [periplasm] <=> H+ [cytosol] + Uridine [cytosol]. Uridine transport in via proton symport (periplasm), encoded by WP_026981708.1.
- H+ [periplasm] + L-Valine [periplasm] <=> H+ [cytosol] + L-Valine [cytosol]. L-valine reversible transport via proton symport (periplasm), no gene assigned.
- H+ [periplasm] + Xanthosine [periplasm] <=> H+ [cytosol] + Xanthosine [cytosol]. Xanthosine transport via proton symport (periplasm), encoded by WP_026981708.1.
- H+ [cytosol] + Indole [cytosol] => H+ [periplasm] + Indole [periplasm]. Indole transport via proton symport, irreversible (periplasm), encoded by WP_035743836.1.
- H+ [periplasm] + Indole [periplasm] <=> H+ [cytosol] + Indole [cytosol]. Indole transport via proton symport, reversible (periplasm), no gene assigned.

Genes: WP_026981708.1, WP_026981656.1, WP_051269736.1, WP_026980288.1, WP_026980638.1, WP_026980107.1, WP_026981275.1, WP_035743836.1, WP_026979308.1, WP_026979974.1, WP_035743976.1, WP_026981119.1, WP_026979800.1, WP_026980792.1, WP_026981062.1

Subsystem: Transport, Inner Membrane